Cell cycle organisation > mitosis and meiosis > meiotic recombination > DNA strand exchange > DMC1-recruitment protein (BRCA2)
Trifolium pratense, MapMan bin assignment (PLAZA 5.0)

Identifier: 13.3.5.4.2
Parent bin: Cell cycle organisation > mitosis and meiosis > meiotic recombination > DNA strand exchange

Genes assigned to this bin (2):
- TPR.G18982
- TPR.G19329
